Cofactor and Prosthetic Group Biosynthesis in Andreesenella acetica
Subsystem of KBase model GCF_001042715.1, a genome-scale metabolic model of Andreesenella acetica. It holds 5 reactions and 13 genes.
The model file names no subsystems; reactions are grouped by the subsystem or pathway that their identifiers have in BiGG, VMH, KEGG or MetaCyc, so a group may be only a fragment of its pathway.

reaction | equation | compartment | EC | gene rule | PMID
rxn08180_c0: Biotin synthase | S-Adenosyl-L-methionine + S + Dethiobiotin → L-Methionine + H+ + BIOT + 5'-Deoxyadenosine | cytosol | 2.8.1.6 | CACET_RS06600 | -
rxn05293_c0: 2C-methyl-D-erythritol 2,4 cyclodiphosphate dehydratase | NADH + H+ + 2-C-methyl-D-erythritol2-4-cyclodiphosphate → H2O + NAD + 1-Hydroxy-2-methyl-2-butenyl 4-diphosphate | cytosol | - | CACET_RS09730 | -
rxn09310_c0: thiazole phosphate synthesis | ATP + L-Tyrosine + L-Cysteine + 1-deoxy-D-xylulose5-phosphate → H2O + CO2 + PPi + AMP + L-Alanine + 2 H+ + 4-Methyl-5--2-phosphoethyl-thiazole + 4-Hydroxy-benzylalcohol | cytosol | - | CACET_RS02925 and CACET_RS18380 and CACET_RS06530 and CACET_RS08705 and CACET_RS07350 and CACET_RS02760 and CACET_RS18385 and CACET_RS19185 and CACET_RS10485 and CACET_RS06535 | -
rxn04046_c0: Cobalt-precorrin-2 C(20)-methyltransferase | S-Adenosyl-L-methionine + 2 H+ + Cobalt-precorrin 2 ⇌ S-Adenosyl-homocysteine + Cobalt-precorrin 3 | cytosol | 2.1.1.151 | CACET_RS00305 | -
rxn10094_c0: S-adenosylmethione:2-demethylmenaquinone methyltransferase | S-Adenosyl-L-methionine + 2-Demethylmenaquinone 8 → S-Adenosyl-homocysteine + H+ + Menaquinone 8 | cytosol | - | - | -

Genes: CACET_RS06600, CACET_RS09730, CACET_RS02925, CACET_RS18380, CACET_RS06530, CACET_RS08705, CACET_RS07350, CACET_RS02760, CACET_RS18385, CACET_RS19185, CACET_RS10485, CACET_RS06535, CACET_RS00305